Propanoate degradation in Blastococcus aurantiacus

Class: Organic acid metabolism. Proteins placed by automatic annotation (unreviewed entries).

Member: aconitate hydratase (EC 4.2.1.3). Genes: SAMN05660662_0700 (A0A1G7HLJ2)
  citrate = D-threo-isocitrate [RHEA:10336]
Member: 3-isopropylmalate dehydratase (EC 4.2.1.33). Genes: leuC (SAMN05660662_1893, A0A1G7KJP9)
  (2R,3S)-3-isopropylmalate = (2S)-2-isopropylmalate [RHEA:32287]
